IMP biosynthesis via de novo pathway in Yimella lutea

Class: Purine metabolism. Proteins placed by automatic annotation (unreviewed entries).

Sub-pathway: IMP from 5-formamido-1-(5-phospho-D-ribosyl)imidazole-4-carboxamide
Step 1 of 1: IMP cyclohydrolase (EC 3.5.4.10); phosphoribosylaminoimidazolecarboxamide formyltransferase (EC 2.1.2.3). Genes: purH (FB459_3189, A0A542EJV8)
  IMP + H2O = 5-formamido-1-(5-phospho-D-ribosyl)imidazole-4-carboxamide [RHEA:18445]
  (6R)-10-formyltetrahydrofolate + 5-amino-1-(5-phospho-beta-D-ribosyl)imidazole-4-carboxamide = 5-formamido-1-(5-phospho-D-ribosyl)imidazole-4-carboxamide + (6S)-5,6,7,8-tetrahydrofolate [RHEA:22192]

Sub-pathway: N(1)-(5-phospho-D-ribosyl)glycinamide from 5-phospho-alpha-D-ribose 1-diphosphate
Step 1 of 2: amidophosphoribosyltransferase (EC 2.4.2.14). Genes: purF (FB459_3435, A0A542EKJ0)
  5-phospho-beta-D-ribosylamine + L-glutamate + diphosphate = 5-phospho-alpha-D-ribose 1-diphosphate + L-glutamine + H2O [RHEA:14905]
Step 2 of 2: phosphoribosylamine--glycine ligase (EC 6.3.4.13). Genes: purD (FB459_3442, A0A542EKM1)
  5-phospho-beta-D-ribosylamine + glycine + ATP = N(1)-(5-phospho-beta-D-ribosyl)glycinamide + ADP + phosphate + H(+) [RHEA:17453]

Sub-pathway: N(2)-formyl-N(1)-(5-phospho-D-ribosyl)glycinamide from N(1)-(5-phospho-D-ribosyl)glycinamide (10-formyl THF route)
Step 1 of 1: phosphoribosylglycinamide formyltransferase 1 (EC 2.1.2.2). Genes: purN (FB459_3191, A0A542EJW9)
  N(1)-(5-phospho-beta-D-ribosyl)glycinamide + (6R)-10-formyltetrahydrofolate = N(2)-formyl-N(1)-(5-phospho-beta-D-ribosyl)glycinamide + (6S)-5,6,7,8-tetrahydrofolate + H(+) [RHEA:15053]

Sub-pathway: 5-amino-1-(5-phospho-D-ribosyl)imidazole from N(2)-formyl-N(1)-(5-phospho-D-ribosyl)glycinamide
Step 1 of 2: phosphoribosylformylglycinamidine synthase (EC 6.3.5.3). Genes: purL (FB459_0035, A0A542EBF1)
  N(2)-formyl-N(1)-(5-phospho-beta-D-ribosyl)glycinamide + L-glutamine + ATP + H2O = 2-formamido-N(1)-(5-O-phospho-beta-D-ribosyl)acetamidine + L-glutamate + ADP + phosphate + H(+) [RHEA:17129]
Step 2 of 2: phosphoribosylformylglycinamidine cyclo-ligase (EC 6.3.3.1). Genes: purM (FB459_3434, A0A542EKJ6)
  2-formamido-N(1)-(5-O-phospho-beta-D-ribosyl)acetamidine + ATP = 5-amino-1-(5-phospho-beta-D-ribosyl)imidazole + ADP + phosphate + H(+) [RHEA:23032]

Sub-pathway: 5-amino-1-(5-phospho-D-ribosyl)imidazole-4-carboxylate from 5-amino-1-(5-phospho-D-ribosyl)imidazole (N5-CAIR route)
Step 1 of 2: 5-(carboxyamino)imidazole ribonucleotide synthase (EC 6.3.4.18). Genes: purK (FB459_3096, A0A542EJM2)
  5-amino-1-(5-phospho-beta-D-ribosyl)imidazole + hydrogencarbonate + ATP = 5-carboxyamino-1-(5-phospho-D-ribosyl)imidazole + ADP + phosphate + 2 H(+) [RHEA:19317]
Step 2 of 2: 5-(carboxyamino)imidazole ribonucleotide mutase (EC 5.4.99.18). Genes: purE (FB459_3095, A0A542EJP1)
  5-carboxyamino-1-(5-phospho-D-ribosyl)imidazole + H(+) = 5-amino-1-(5-phospho-D-ribosyl)imidazole-4-carboxylate [RHEA:13193]

Sub-pathway: 5-amino-1-(5-phospho-D-ribosyl)imidazole-4-carboxamide from 5-amino-1-(5-phospho-D-ribosyl)imidazole-4-carboxylate
Step 1 of 2: phosphoribosylaminoimidazolesuccinocarboxamide synthase (EC 6.3.2.6). Genes: purC (FB459_3440, A0A542EKI8)
  5-amino-1-(5-phospho-D-ribosyl)imidazole-4-carboxylate + L-aspartate + ATP = (2S)-2-[5-amino-1-(5-phospho-beta-D-ribosyl)imidazole-4-carboxamido]succinate + ADP + phosphate + 2 H(+) [RHEA:22628]
Step 2 of 2: adenylosuccinate lyase (EC 4.3.2.2). Genes: FB459_0585 (A0A542ECZ7)
  N(6)-(1,2-dicarboxyethyl)-AMP = fumarate + AMP [RHEA:16853]
  (2S)-2-[5-amino-1-(5-phospho-beta-D-ribosyl)imidazole-4-carboxamido]succinate = 5-amino-1-(5-phospho-beta-D-ribosyl)imidazole-4-carboxamide + fumarate [RHEA:23920]

Sub-pathway: formate from 10-formyl-5,6,7,8-tetrahydrofolate
Step 1 of 1: formyltetrahydrofolate deformylase (EC 3.5.1.10). Genes: purU (FB459_1579, A0A542EFK6)
  (6R)-10-formyltetrahydrofolate + H2O = (6S)-5,6,7,8-tetrahydrofolate + formate + H(+) [RHEA:19833]
